A KEGG organism pathway
Organism: Swingsia samuiensis (Prokaryotes > Bacteria > Alphaproteobacteria > Swingsia)
Projected from a reference pathway through KEGG orthologs, so not all of it need apply to this organism.

[Genes]
E3D00_02750: beta-N-acetylhexosaminidase [K12373; EC 3.2.1.52]

The pathway described above: Other glycan degradation - Swingsia samuiensis
KEGG pathway ssam00511
Class: Metabolism > Glycan biosynthesis and metabolism
